Transport, extracellular in Pseudooceanicola atlanticus 22II s11g
Subsystem of EMBL GEMs Pseudooceanicola atlanticus 22II s11g, a genome-scale metabolic model of Pseudooceanicola atlanticus 22II s11g. It holds 25 reactions and 16 genes.
The model file names no subsystems; reactions are grouped by the subsystem or pathway that their identifiers have in BiGG, VMH, KEGG or MetaCyc, so a group may be only a fragment of its pathway.

1. Acetaldehyde reversible transport
   Acetaldehyde [extracellular space] ⇌ Acetaldehyde [cytosol]
   Genes: none (spontaneous)

2. L alanine reversible transport via proton symport
   L-Alanine [extracellular space] + H+ [extracellular space] ⇌ L-Alanine [cytosol] + H+ [cytosol]
   Genes: WP_043753440.1

3. Alanine-Sodium symporter
   L-Alanine [extracellular space] + Sodium [extracellular space] → L-Alanine [cytosol] + Sodium [cytosol]
   Genes: WP_043753440.1

4. L arganine reversible transport via proton symport
   L-Arginine [extracellular space] + H+ [extracellular space] → L-Arginine [cytosol] + H+ [cytosol]
   Genes: WP_043755103.1

5. ARGtiDF
   L-Arginine [extracellular space] ⇌ L-Arginine [cytosol]
   Genes: HF937_RS03000 [WP_043749601_1]

6. Benzoate transport (diffusion)
   Benzoate [extracellular space] ⇌ Benzoate [cytosol]
   Genes: none (spontaneous)

7. Choline transport via proton symport
   Choline [extracellular space] + H+ [extracellular space] ⇌ Choline [cytosol] + H+ [cytosol]

8. CO2 transporter via diffusion
   CO2 [extracellular space] ⇌ CO2 [cytosol]
   Genes: none (spontaneous)

9. Deoxyribose transport via ABC system
   ATP [cytosol] + H2O [cytosol] + Deoxyribose [extracellular space] → ADP [cytosol] + H+ [cytosol] + Phosphate [cytosol] + Deoxyribose [cytosol]

10. Glycine reversible transport via proton symport
   Glycine [extracellular space] + H+ [extracellular space] ⇌ Glycine [cytosol] + H+ [cytosol]
   Genes: WP_043753440.1

11. H2O transport via diffusion
   H2O [extracellular space] ⇌ H2O [cytosol]
   Genes: none (spontaneous)

12. H2St
   Hydrogen sulfide [extracellular space] ⇌ Hydrogen sulfide [cytosol]
   Genes: none (spontaneous)

13. Potassium reversible transport  via proton symport
   H+ [extracellular space] + Potassium [extracellular space] → H+ [cytosol] + Potassium [cytosol]
   Genes: WP_043747894.1 or HF937_RS14965 [WP_043750055_1]

14. Lactose transport via proton symport
   H+ [extracellular space] + Lactose [extracellular space] ⇌ H+ [cytosol] + Lactose [cytosol]

15. LYStiDF
   L-Lysine [extracellular space] ⇌ L-Lysine [cytosol]
   Genes: HF937_RS03000 [WP_043749601_1]

16. Sodium proton antiporter  HNA is 11
   Sodium [cytosol] + H+ [extracellular space] → H+ [cytosol] + Sodium [extracellular space]
   Genes: WP_043745746.1 or WP_043753888.1 or WP_043753890.1 or WP_043753897.1 or WP_043753900.1 or WP_052418501.1

17. Ammonia reversible transport
   Ammonium [extracellular space] ⇌ Ammonium [cytosol]
   Genes: HF937_RS11655 [WP_043744469_1] (can also be spontaneous)

18. NO transport (diffusion)
   Nitric oxide [extracellular space] ⇌ Nitric oxide [cytosol]

19. O2 transport  diffusion
   O2 [extracellular space] ⇌ O2 [cytosol]
   Genes: none (spontaneous)

20. Ornithine transport via diffusion
   Ornithine [extracellular space] ⇌ Ornithine [cytosol]
   Genes: HF937_RS03000 [WP_043749601_1]

21. Phosphate reversible transport via symport
   H+ [extracellular space] + Phosphate [extracellular space] ⇌ H+ [cytosol] + Phosphate [cytosol]
   Genes: WP_043747454.1

22. Pyridoxine transport via diffusion
   Pyridoxine [extracellular space] ⇌ Pyridoxine [cytosol]

23. SO4t4 2
   2 Sodium [extracellular space] + Sulfate [extracellular space] → 2 Sodium [cytosol] + Sulfate [cytosol]
   Genes: WP_043747381.1

24. Spermidine transport out via proton antiport
   Spermidine [cytosol] + H+ [extracellular space] → H+ [cytosol] + Spermidine [extracellular space]
   Genes: HF937_RS02700 [WP_081979559_1]

25. Succinate transport via proton symport
   H+ [extracellular space] + Succinate [extracellular space] ⇌ H+ [cytosol] + Succinate [cytosol]
   Genes: WP_081979436.1

Genes: WP_043753440.1, WP_043755103.1, HF937_RS03000, WP_043747894.1, HF937_RS14965, WP_043745746.1, WP_043753888.1, WP_043753890.1, WP_043753897.1, WP_043753900.1, WP_052418501.1, HF937_RS11655, WP_043747454.1, WP_043747381.1, HF937_RS02700, WP_081979436.1